Urate degradation in Coniella lustricola

Class: Purine metabolism. Proteins placed by automatic annotation (unreviewed entries).

Sub-pathway: (S)-allantoin from urate
Step 1 of 3: factor independent urate hydroxylase (EC 1.7.3.3). Genes: BD289DRAFT_441752 (A0A2T2ZZ26)
  urate + O2 + H2O = 5-hydroxyisourate + H2O2 [RHEA:21368]
